Regulon: 29827.t000109 targets
Species: Ricinus communis
Database: PlantRegMap
Method: promoter scan with the factor's binding motif, no further support

Genes with the motif in their promoter (405):
27380.t000003, 27394.t000001, 27442.t000002, 27471.t000012, 27504.t000009, 27527.t000001, 27530.t000005, 27550.t000001, 27561.t000014, 27568.t000007, 27571.t000002, 27692.t000001, 27742.t000010, 27762.t000001, 27777.t000001, 27800.t000002, 27839.t000004, 27859.t000004, 27880.t000002, 27894.t000016, 27923.t000002, 27964.t000021, 28035.t000003, 28049.t000017, 28067.t000005,
28153.t000011, 28166.t000012, 28166.t000054, 28176.t000013, 28202.t000006, 28226.t000012, 28226.t000017, 28281.t000009, 28460.t000003, 28470.t000014, 28543.t000017, 28580.t000003, 28603.t000009, 28629.t000028, 28644.t000011, 28660.t000003, 28670.t000004, 28694.t000023, 28720.t000001, 28747.t000001, 28748.t000005, 28791.t000001, 28791.t000002, 28791.t000003, 28858.t000002,
28883.t000013, 28973.t000001, 29044.t000002, 29070.t000004, 29126.t000002, 29129.t000002, 29164.t000001, 29200.t000002, 29212.t000003, 29264.t000001, 29330.t000003, 29404.t000002, 29404.t000003, 29568.t000004, 29581.t000005, 29596.t000034, 29598.t000011, 29612.t000005, 29612.t000006, 29613.t000020, 29616.t000013, 29619.t000005, 29620.t000018, 29625.t000014, 29626.t000004,
29626.t000005, 29629.t000034, 29629.t000094, 29630.t000039, 29634.t000016, 29634.t000017, 29636.t000001, 29638.t000020, 29641.t000025, 29646.t000010, 29647.t000047, 29647.t000097, 29648.t000032, 29661.t000051, 29662.t000010, 29673.t000030, 29678.t000002, 29680.t000080, 29682.t000009, 29682.t000030, 29684.t000019, 29703.t000007, 29703.t000008, 29706.t000034, 29726.t000011,
29726.t000041, 29726.t000042, 29726.t000047, 29726.t000190, 29726.t000207, 29728.t000052, 29729.t000072, 29732.t000016, 29736.t000045, 29737.t000043, 29737.t000050, 29739.t000066, 29739.t000083, 29742.t000031, 29743.t000006, 29751.t000063, 29751.t000078, 29758.t000040, 29762.t000024, 29765.t000001, 29765.t000032, 29765.t000033, 29780.t000084, 29785.t000037, 29788.t000001,
29790.t000040, 29794.t000142, 29799.t000001, 29799.t000025, 29801.t000053, 29801.t000063, 29804.t000012, 29804.t000043, 29806.t000029, 29815.t000007, 29815.t000016, 29836.t000001, 29838.t000092, 29841.t000061, 29841.t000169, 29842.t000115, 29844.t000059, 29844.t000072, 29844.t000076, 29844.t000134, 29844.t000160, 29848.t000050, 29848.t000119, 29848.t000132, 29848.t000180,
29851.t000001, 29851.t000052, 29863.t000064, 29863.t000071, 29864.t000016, 29868.t000016, 29869.t000023, 29877.t000022, 29883.t000022, 29883.t000046, 29883.t000070, 29884.t000006, 29889.t000094, 29900.t000027, 29900.t000042, 29900.t000072, 29901.t000013, 29904.t000017, 29904.t000058, 29904.t000102, 29904.t000156, 29904.t000160, 29908.t000055, 29908.t000085, 29908.t000115,
29908.t000176, 29912.t000062, 29912.t000102, 29912.t000103, 29912.t000118, 29912.t000259, 29912.t000300, 29917.t000010, 29917.t000023, 29917.t000056, 29923.t000021, 29929.t000134, 29929.t000141, 29932.t000008, 29932.t000010, 29932.t000033, 29933.t000008, 29933.t000025, 29933.t000026, 29948.t000027, 29955.t000021, 29955.t000022, 29957.t000020, 29973.t000006, 29973.t000007,
29983.t000135, 29991.t000026, 29991.t000041, 30009.t000006, 30024.t000050, 30041.t000002, 30041.t000003, 30055.t000064, 30059.t000012, 30066.t000007, 30068.t000009, 30068.t000023, 30073.t000086, 30073.t000087, 30075.t000036, 30076.t000146, 30076.t000188, 30076.t000270, 30099.t000018, 30101.t000012, 30106.t000035, 30110.t000014, 30113.t000024, 30128.t000007, 30128.t000106,
30128.t000491, 30129.t000022, 30131.t000233, 30131.t000273, 30131.t000403, 30133.t000007, 30136.t000048, 30137.t000003, 30138.t000099, 30138.t000156, 30138.t000199, 30138.t000215, 30138.t000216, 30143.t000009, 30143.t000035, 30146.t000078, 30146.t000167, 30146.t000184, 30147.t000045, 30147.t000117, 30147.t000132, 30147.t000143, 30147.t000162, 30147.t000219, 30147.t000421,
30147.t000452, 30147.t000522, 30147.t000584, 30147.t000661, 30147.t000678, 30147.t000710, 30147.t000744, 30147.t000799, 30148.t000074, 30155.t000049, 30162.t000050, 30169.t000082, 30169.t000196, 30169.t000342, 30170.t000017, 30170.t000026, 30170.t000033, 30170.t000051, 30170.t000176, 30170.t000223, 30170.t000428, 30170.t000525, 30170.t000575, 30170.t000601, 30170.t000602,
30170.t000642, 30170.t000667, 30170.t000669, 30170.t000670, 30170.t000676, 30170.t000698, 30170.t000700, 30170.t000767, 30171.t000012, 30174.t000011, 30174.t000065, 30174.t000087, 30174.t000191, 30174.t000322, 30174.t000384, 30178.t000005, 30189.t000034, 30190.t000065, 30190.t000088, 30190.t000129, 30190.t000156, 30190.t000359, 30190.t000441, 30190.t000518, 30190.t000519,
30190.t000520, 30190.t000581, 30193.t000010, 30204.t000049, 30205.t000011, 30226.t000034, 30310.t000002, 30324.t000002, 30374.t000001, 30374.t000002, 30506.t000002, 30712.t000001, 30712.t000002, 30773.t000002, 30846.t000001, 30909.t000001, 30937.t000002, 30976.t000002, 31073.t000002, 31135.t000001, 31192.t000001, 31236.t000002, 31334.t000002, 31358.t000001, 31422.t000003,
31438.t000002, 31561.t000002, 31618.t000003, 31633.t000002, 31773.t000002, 31921.t000001, 32081.t000001, 32616.t000001, 32742.t000002, 32761.t000001, 33080.t000002, 33092.t000002, 33315.t000001, 33446.t000001, 33823.t000001, 33823.t000002, 33987.t000001, 34009.t000001, 34009.t000002, 34009.t000003, 34287.t000002, 34462.t000001, 34462.t000002, 34735.t000002, 34829.t000002,
34882.t000001, 34920.t000002, 34920.t000003, 35096.t000001, 35096.t000002, 35107.t000001, 35328.t000001, 35512.t000001, 35692.t000001, 35819.t000003, 36406.t000002, 36427.t000001, 36891.t000001, 37353.t000002, 37812.t000005, 40643.t000001, 42335.t000001, 43328.t000001, 44673.t000001, 44777.t000002, 44918.t000001, 45299.t000001, 45299.t000002, 45925.t000001, 45925.t000002,
46351.t000001, 47401.t000001, 47401.t000002, 47514.t000001, 48267.t000001, 48823.t000001, 50975.t000001, 50997.t000001, 51620.t000001, 52054.t000001, 52283.t000002, 52734.t000001, 52783.t000002, 52866.t000001, 53704.t000002, 54113.t000004, 54165.t000002, 55486.t000002, 55625.t000001, 55994.t000001, 55994.t000002, 56075.t000001, 56116.t000001, 56615.t000001, 57154.t000001,
58237.t000002, 59297.t000001, 59806.t000001, 59806.t000002, 60495.t000001
